Organism: Nelumbo nucifera

Inferred computationally, by protein orthology, from the curated rice pathway; names of forms and residue numbers follow that pathway's proteins.

Steps (the source gives no order; links and order are inferred where one step's product is used by another), forming a cycle whose starting point here is arbitrary:

1. Arsenite export Lsi2
Reaction: arsenite(3-) [cytosol] → arsenite(3-) [extracellular region]
Catalysed by: Homologues of Lsi2 [plasma membrane], arsenite transmembrane transporter activity
Where:
  Homologues of Lsi2 = any of NNU_08656-RA, NNU_04131-RA
Next: step 2, step 3

2. Arsenite import by aquaporins
Reaction: arsenite(3-) [extracellular region] → arsenite(3-) [cytosol]
Catalysed by: Aquaporins [plasma membrane], arsenite transmembrane transporter activity
Where:
  Aquaporins = any of Homologues of Lsi1, Homologues of NIP3;1, Homologues of NIP3;2
  Homologues of Lsi1 = any of NNU_16170-RA, NNU_17356-RA, NNU_01327-RA, NNU_04669-RA, NNU_25705-RA
  Homologues of NIP3;1 = any of NNU_10811-RA, NNU_19304-RA
  Homologues of NIP3;2 = any of NNU_18447-RA, NNU_08665-RA, NNU_13149-RA, NNU_23876-RA, NNU_18571-RA, NNU_12549-RA, NNU_03781-RA, NNU_16299-RA
Next: step 1

3. Arsenite import by NRAMP1
Reaction: arsenite(3-) [extracellular region] → arsenite(3-) [cytosol]
Catalysed by: Homologues of NRAMP1 [plasma membrane], arsenite transmembrane transporter activity
Where:
  Homologues of NRAMP1 = any of NNU_07864-RA, NNU_24057-RA, NNU_23858-RA, NNU_22986-RA
Next: step 1

4. Arsenate import by PT8
Reaction: arsenate [extracellular region] → arsenate [cytosol]
Catalysed by: Homologues of PT8 [plasma membrane], arsenate ion transmembrane transporter activity
Where:
  arsenate = arsenic acid
  Homologues of PT8 = any of NNU_03433-RA, NNU_10429-RA, NNU_10430-RA, NNU_03436-RA

5. Arsenate import by PT1
Reaction: arsenate [extracellular region] → arsenate [cytosol]
Catalysed by: Homologues of PT8 [plasma membrane], arsenate ion transmembrane transporter activity

6. DMAA import
Reaction: DMAA [extracellular region] → DMAA [cytosol]
Catalysed by: Homologues of Lsi1 [plasma membrane], obsolete inorganic molecular entity transmembrane transporter activity
Where:
  DMAA = dimethylarsinic acid

7. MMAA import
Reaction: MMAA [extracellular region] → MMAA [cytosol]
Where:
  MMAA = methylarsonic acid

8. Arsenate import by PT4
Reaction: arsenate [extracellular region] → arsenate [cytosol]
Catalysed by: Homologues of PT8 [plasma membrane], arsenate ion transmembrane transporter activity

Members (25): NNU_01327-RA, NNU_03433-RA, NNU_03436-RA, NNU_03781-RA, NNU_04131-RA, NNU_04669-RA, NNU_07864-RA, NNU_08656-RA, NNU_08665-RA, NNU_10429-RA, NNU_10430-RA, NNU_10811-RA, NNU_12549-RA, NNU_13149-RA, NNU_16170-RA, NNU_16299-RA, NNU_17356-RA, NNU_18447-RA, NNU_18571-RA, NNU_19304-RA, NNU_22986-RA, NNU_23858-RA, NNU_23876-RA, NNU_24057-RA, NNU_25705-RA

Pathway: Arsenic uptake and detoxification
Plant Reactome R-NNU-9618218; GO: arsenate ion transmembrane transport (GO:1901684)

Part of: Response to heavy metals